Organism: Bordetella genomosp. 11. Proteins placed by automatic annotation (unreviewed entries).

Other members. Genes: CAL28_12650 (A0A261UFU2)

Pathway: protein glycosylation (protein modification) in Bordetella genomosp. 11.
